Organism: Streptomyces kaniharaensis. Proteins placed by automatic annotation (unreviewed entries).

Member: 2-phospho-L-lactate transferase (EC 2.7.8.28). Genes: fbiA (F7Q99_09460, A0A6N7KP31)
  enolpyruvoyl-2-diphospho-5'-guanosine + 7,8-didemethyl-8-hydroxy-5-deazariboflavin = dehydro coenzyme F420-0 + GMP + H(+) [RHEA:27510]
Member: phosphoenolpyruvate guanylyltransferase (EC 2.7.7.105). Genes: cofC (F7Q99_18200, A0A6N7KU82)
  phosphoenolpyruvate + GTP + H(+) = enolpyruvoyl-2-diphospho-5'-guanosine + diphosphate [RHEA:30519]
Member: coenzyme F420-1:gamma-L-glutamate ligase (EC 6.3.2.34); coenzyme F420-0:L-glutamate ligase (EC 6.3.2.31); dehydro coenzyme F420 reductase (EC 1.3.8.17). Genes: fbiB (F7Q99_09465, A0A6N7KLY3)
  oxidized coenzyme F420-1 + GTP + L-glutamate = oxidized coenzyme F420-2 + GDP + phosphate + H(+) [RHEA:30523]
  oxidized coenzyme F420-0 + GTP + L-glutamate = oxidized coenzyme F420-1 + GDP + phosphate + H(+) [RHEA:30555]
  oxidized coenzyme F420-0 + FMN + H(+) = dehydro coenzyme F420-0 + FMNH2 [RHEA:60360]

Pathway: coenzyme F420 biosynthesis (cofactor biosynthesis) in Streptomyces kaniharaensis.
